Pentose and glucuronate interconversions in Clostridium paraputrificum ERR1022469
Subsystem of AGORA2 Clostridium paraputrificum ERR1022469, a genome-scale metabolic model of Clostridium paraputrificum ERR1022469, version 2.01. It holds 10 reactions and 12 genes.

1. L-arabinitol:NADP oxidoreductase, EC 1.1.1.21
   L-arabinitol + NADP+ <=> L-arabinose + H+ + NADPH  (cytosol)
   Genes: ERR1022469.contigs.RAST.CDS.1471 or ERR1022469.contigs.RAST.CDS.5203 or ERR1022469.contigs.RAST.CDS.7187

2. L-arabinose isomerase, EC 5.3.1.4
   L-arabinose <=> L-Ribulose  (cytosol)
   Genes: ERR1022469.contigs.RAST.CDS.1006

3. altronate hydrolase, EC 4.2.1.7
   D-Altronate => 2-Dehydro-3-deoxy-D-gluconate + H2O  (cytosol)
   Genes: ERR1022469.contigs.RAST.CDS.4086

4. 2-dehydro-3-deoxygluconokinase, EC 2.7.1.178, 2.7.1.45
   2-Dehydro-3-deoxy-D-gluconate + ATP => 2-Dehydro-3-deoxy-D-gluconate 6-phosphate + ADP + H+  (cytosol)
   Genes: ERR1022469.contigs.RAST.CDS.2267 or ERR1022469.contigs.RAST.CDS.4084

5. glucuronate isomerase (D-glucuronate), EC 5.3.1.12
   D-glucuronate <=> D-Fructuronate  (cytosol)
   Genes: ERR1022469.contigs.RAST.CDS.4082

6. glucuronate isomerase (D-galacturonate), EC 5.3.1.12
   D-Galacturonate <=> D-Tagaturonate  (cytosol)
   Genes: ERR1022469.contigs.RAST.CDS.4082

7. tagaturonate reductase, EC 1.1.1.58
   D-Altronate + NAD+ <=> H+ + NADH + D-Tagaturonate  (cytosol)
   Genes: ERR1022469.contigs.RAST.CDS.4085

8. Lacaldehyde reductase (R-propane-1,2-diol forming), NADPH, EC 1.1.1.21
   H+ + (R)-lactaldehyde + NADPH <=> (R)-propane-1,2-diol + NADP+  (cytosol)
   Genes: ERR1022469.contigs.RAST.CDS.3764

9. L-ribulose-phosphate 4-epimerase, EC 5.1.3.4
   L-Ribulose 5-phosphate <=> D-xylulose 5-phosphate(2-)  (cytosol)
   Genes: ERR1022469.contigs.RAST.CDS.1008 or ERR1022469.contigs.RAST.CDS.5458

10. UDPglucoseNAD+ oxidoreductase, EC 1.1.1.22
   H2O + 2 NAD+ + UDPglucose <=> 3 H+ + 2 NADH + UDP-D-glucuronate  (cytosol)

Genes: ERR1022469.contigs.RAST.CDS.1471, ERR1022469.contigs.RAST.CDS.5203, ERR1022469.contigs.RAST.CDS.7187, ERR1022469.contigs.RAST.CDS.4086, ERR1022469.contigs.RAST.CDS.1006, ERR1022469.contigs.RAST.CDS.2267, ERR1022469.contigs.RAST.CDS.4084, ERR1022469.contigs.RAST.CDS.4082, ERR1022469.contigs.RAST.CDS.3764, ERR1022469.contigs.RAST.CDS.1008, ERR1022469.contigs.RAST.CDS.5458, ERR1022469.contigs.RAST.CDS.4085